One subsystem of EMBL GEMs Ilumatobacter nonamiensis YM16 303, a genome-scale metabolic model of Ilumatobacter nonamiensis YM16 303: 3 reactions and 1 gene.
The model file names no subsystems; reactions are grouped by the subsystem or pathway that their identifiers have in BiGG, VMH, KEGG or MetaCyc, so a group may be only a fragment of its pathway.

1. Catechol 2 3 dioxygenase, EC 1.13.11.2
   O2 + Catechol -> 2-Hydroxymuconate semialdehyde  (cytosol)

2. 2 hydroxymuconic semi aldehyde, EC 3.7.1.9
   H2O + 2-Hydroxymuconate semialdehyde -> Formate + 2 H+ + 2-Oxopent-4-enoate  (cytosol)
   Genes: WP_083915217.1

3. Toluene monooxygenase  pWW0, EC 1.14.13, 1.14.13.
   H+ + NADH + O2 + Toluene -> H2O + NAD+ + Benzyl alcohol  (cytosol)

Subsystem: Aromatic Compounds Degradation, Toluene Pathway